Amino Acid Metabolism in Chryseobacterium soli DSM 19298
Subsystem of EMBL GEMs Chryseobacterium soli DSM 19298, a genome-scale metabolic model of Chryseobacterium soli DSM 19298. It holds 3 reactions and 2 genes.
The model file names no subsystems; reactions are grouped by the subsystem or pathway that their identifiers have in BiGG, VMH, KEGG or MetaCyc, so a group may be only a fragment of its pathway.

- L-Alanine + H2O + Nicotinamide adenine dinucleotide -> H+ + Nicotinamide adenine dinucleotide - reduced + Ammonium + Pyruvate in the cytosol. L-alanine dehydrogenase (EC 1.4.1.1), encoded by WP_034710839.1.
- ATP + Coenzyme A + 4-Hydroxyphenylacetate -> AMP + Diphosphate + 4 Hydroxyphenylacetyl CoA C29H42N7O18P3S in the cytosol. Phenylacetate-CoA ligase (hydroxyphenylacetate) (EC 6.2.1.-), encoded by WP_034712743.1.
- ATP + Coenzyme A + Indole 3 acetate -> AMP + Diphosphate + S-2-(indol-3-yl)acetyl-CoA in the cytosol. Phenylacetate-CoA ligase (indoleacetate), encoded by WP_034712743.1.